DUMP biosynthesis in Kribbella voronezhensis

Class: Pyrimidine metabolism. Proteins placed by automatic annotation (unreviewed entries).

Sub-pathway: dUMP from dCTP
Step 1 of 1: dCTP deaminase (dUMP-forming) (EC 3.5.4.30). Genes: dcd (EV138_3751, A0A4R7TF54)
  dCTP + 2 H2O = dUMP + NH4(+) + diphosphate [RHEA:19205]

Sub-pathway: dUMP from dCTP (dUTP route)
Step 2 of 2: dUTP diphosphatase (EC 3.6.1.23). Genes: dut (EV138_0107, A0A4R7T452)
  dUTP + H2O = dUMP + diphosphate + H(+) [RHEA:10248]
